Organism: Candidatus Electrothrix marina. Proteins placed by automatic annotation (unreviewed entries).

Sub-pathway: iminoaspartate from L-aspartate (oxidase route)
Step 1 of 1: L-aspartate oxidase (EC 1.4.3.16). Genes: VU01_11529 (A0A444JE46)
  L-aspartate + O2 = iminosuccinate + H2O2 [RHEA:25876]

Pathway: NAD(+) biosynthesis (cofactor biosynthesis) in Candidatus Electrothrix marina.
